Aminoacyl-tRNA biosynthesis - Treponema paraluiscuniculi Cuniculi A
KEGG pathway tpl00970
Organism: Treponema paraluiscuniculi Cuniculi A (Prokaryotes > Bacteria > Spirochaetota > Treponema)
Derived from the reference map by orthology, which does not show that the pathway is active here.
Class: Genetic Information Processing > Translation

Reactions:
  L-Tyrosine => L-Tyrosyl-tRNA(Tyr). ATP + L-Tyrosine + tRNA(Tyr) <=> AMP + Diphosphate + L-Tyrosyl-tRNA(Tyr) (R02918, EC 6.1.1.1). Catalysed by tyrosyl-tRNA synthetase: tyrS (TPCCA_0834).
  L-Alanine => L-Alanyl-tRNA. ATP + L-Alanine + tRNA(Ala) <=> AMP + Diphosphate + L-Alanyl-tRNA (R03038, EC 6.1.1.7). Catalysed by alanyl-tRNA synthetase: alaS (TPCCA_1017).
  L-Arginine => L-Arginyl-tRNA(Arg). ATP + L-Arginine + tRNA(Arg) <=> AMP + Diphosphate + L-Arginyl-tRNA(Arg) (R03646, EC 6.1.1.19). Catalysed by arginyl-tRNA synthetase: argS (TPCCA_0831).
  L-Asparagine => L-Asparaginyl-tRNA(Asn). ATP + L-Asparagine + tRNA(Asn) <=> AMP + Diphosphate + L-Asparaginyl-tRNA(Asn) (R03648, EC 6.1.1.22). Catalysed by asparaginyl-tRNA synthetase: asnS (TPCCA_0609).
  L-Asparaginyl-tRNA(Asn) => L-Aspartyl-tRNA(Asn). L-Asparaginyl-tRNA(Asn) + L-Glutamate + Orthophosphate + ADP <=> L-Aspartyl-tRNA(Asn) + L-Glutamine + ATP + H2O (R04212, EC 6.3.5.6). Catalysed by aspartyl-tRNA(Asn)/glutamyl-tRNA(Gln) amidotransferase subunit A: gatA (TPCCA_1020); aspartyl-tRNA(Asn)/glutamyl-tRNA(Gln) amidotransferase subunit B: gatB (TPCCA_1021).
  L-Cysteine => L-Cysteinyl-tRNA(Cys). ATP + L-Cysteine + tRNA(Cys) <=> AMP + Diphosphate + L-Cysteinyl-tRNA(Cys) (R03650, EC 6.1.1.16). Catalysed by cysteinyl-tRNA synthetase: cysS (TPCCA_0091).
  Glutaminyl-tRNA => L-Glutamyl-tRNA(Gln). Glutaminyl-tRNA + L-Glutamate + Orthophosphate + ADP <=> L-Glutamyl-tRNA(Gln) + L-Glutamine + ATP + H2O (R03905, EC 6.3.5.7). Catalysed by aspartyl-tRNA(Asn)/glutamyl-tRNA(Gln) amidotransferase subunit A: gatA; aspartyl-tRNA(Asn)/glutamyl-tRNA(Gln) amidotransferase subunit B: gatB.
  Glycine => Glycyl-tRNA(Gly). ATP + Glycine + tRNA(Gly) <=> AMP + Diphosphate + Glycyl-tRNA(Gly) (R03654, EC 6.1.1.14). Catalysed by glycyl-tRNA synthetase: glyS (TPCCA_0672).
  L-Histidine => L-Histidyl-tRNA(His). ATP + L-Histidine + tRNA(His) <=> AMP + Diphosphate + L-Histidyl-tRNA(His) (R03655, EC 6.1.1.21). Catalysed by histidyl-tRNA synthetase: hisS (TPCCA_0641).
  L-Isoleucine => L-Isoleucyl-tRNA(Ile). ATP + L-Isoleucine + tRNA(Ile) <=> AMP + Diphosphate + L-Isoleucyl-tRNA(Ile) (R03656, EC 6.1.1.5). Catalysed by isoleucyl-tRNA synthetase: ileS (TPCCA_0452).
  L-Leucine => L-Leucyl-tRNA. ATP + L-Leucine + tRNA(Leu) <=> AMP + Diphosphate + L-Leucyl-tRNA (R03657, EC 6.1.1.4). Catalysed by leucyl-tRNA synthetase: leuS (TPCCA_0586).
  L-Lysine => L-Lysyl-tRNA. ATP + L-Lysine + tRNA(Lys) <=> AMP + Diphosphate + L-Lysyl-tRNA (R03658, EC 6.1.1.6). Catalysed by lysyl-tRNA synthetase, class I: lysS1 (TPCCA_0644).
  L-Methionine => L-Methionyl-tRNA. ATP + L-Methionine + tRNA(Met) <=> AMP + Diphosphate + L-Methionyl-tRNA (R03659, EC 6.1.1.10). Catalysed by methionyl-tRNA synthetase: metG (TPCCA_0798).
  L-Methionyl-tRNA + 10-Formyltetrahydrofolate <=> Tetrahydrofolate + N-Formylmethionyl-tRNA (R03940, EC 2.1.2.9). Catalysed by methionyl-tRNA formyltransferase: fmt (TPCCA_0756).
  L-Phenylalanine => L-Phenylalanyl-tRNA(Phe). ATP + L-Phenylalanine + tRNA(Phe) <=> AMP + Diphosphate + L-Phenylalanyl-tRNA(Phe) (R03660, EC 6.1.1.20). Catalysed by phenylalanyl-tRNA synthetase alpha chain: pheS (TPCCA_0973); phenylalanyl-tRNA synthetase beta chain: pheT (TPCCA_0015).
  L-Proline => L-Prolyl-tRNA(Pro). ATP + L-Proline + tRNA(Pro) <=> AMP + Diphosphate + L-Prolyl-tRNA(Pro) (R03661, EC 6.1.1.15). Catalysed by prolyl-tRNA synthetase: proS (TPCCA_0160).
  L-Serine => L-Seryl-tRNA(Ser). ATP + L-Serine + tRNA(Ser) <=> AMP + Diphosphate + L-Seryl-tRNA(Ser) (R03662, EC 6.1.1.11). Catalysed by seryl-tRNA synthetase: serS (TPCCA_0647).
  L-Threonine => L-Threonyl-tRNA(Thr). ATP + L-Threonine + tRNA(Thr) <=> AMP + Diphosphate + L-Threonyl-tRNA(Thr) (R03663, EC 6.1.1.3). Catalysed by threonyl-tRNA synthetase: thrS (TPCCA_0837).
  L-Tryptophan => L-Tryptophanyl-tRNA(Trp). ATP + L-Tryptophan + tRNA(Trp) <=> AMP + Diphosphate + L-Tryptophanyl-tRNA(Trp) (R03664, EC 6.1.1.2). Catalysed by tryptophanyl-tRNA synthetase: trpS (TPCCA_0632).
  L-Valine => L-Valyl-tRNA(Val). ATP + L-Valine + tRNA(Val) <=> AMP + Diphosphate + L-Valyl-tRNA(Val) (R03665, EC 6.1.1.9). Catalysed by valyl-tRNA synthetase: valS (TPCCA_1035).
  L-Aspartate => L-Aspartyl-tRNA(Asp). tRNA(Asp) + L-Aspartate + ATP <=> L-Aspartyl-tRNA(Asp) + Diphosphate + AMP (R05577, EC 6.1.1.12). Catalysed by aspartyl-tRNA synthetase: aspS (TPCCA_0985).
  L-Glutamate => L-Glutamyl-tRNA(Glu). tRNA(Glu) + L-Glutamate + ATP <=> L-Glutamyl-tRNA(Glu) + Diphosphate + AMP (R05578, EC 6.1.1.17). Catalysed by glutamyl-tRNA synthetase: gltX (TPCCA_0673).
  L-Serine => L-Seryl-tRNA(Sec). ATP + L-Serine + tRNA(Sec) <=> AMP + Diphosphate + L-Seryl-tRNA(Sec) (R08218, EC 6.1.1.11). Catalysed by seryl-tRNA synthetase: serS.

Other genes on the map:
  TPCCA_t0015: tRNA-Ala [K14218]
  TPCCA_t0041: tRNA-Ala [K14218]
  TPCCA_t0045: tRNA-Ala [K14218]
  TPCCA_t0003: tRNA-Arg [K14219]
  TPCCA_t0030: tRNA-Arg [K14219]
  TPCCA_t0035: tRNA-Arg [K14219]
  TPCCA_t0031: tRNA-Arg [K14219]
  TPCCA_t0026: tRNA-Arg [K14219]
  TPCCA_t0024: tRNA-Asn [K14220]
  TPCCA_t0028: tRNA-Asp [K14221]
  TPCCA_t0025: tRNA-Cys [K14222]
  TPCCA_t0006: tRNA-Gln [K14223]
  TPCCA_t0018: tRNA-Gln [K14223]
  TPCCA_t0007: tRNA-Glu [K14224]
  TPCCA_t0008: tRNA-Glu [K14224]
  TPCCA_t0017: tRNA-Gly [K14225]
  TPCCA_t0023: tRNA-Gly [K14225]
  TPCCA_t0032: tRNA-His [K14226]
  TPCCA_t0012: tRNA-Ile [K14227]
  TPCCA_t0040: tRNA-Leu [K14228]
  TPCCA_t0044: tRNA-Leu [K14228]
  TPCCA_t0016: tRNA-Leu [K14228]
  TPCCA_t0022: tRNA-Leu [K14228]
  TPCCA_t0010: tRNA-Leu [K14228]
  TPCCA_t0021: tRNA-Lys [K14229]
  TPCCA_t0039: tRNA-Lys [K14229]
  TPCCA_t0037: tRNA-Met [K14230]
  TPCCA_t0029: tRNA-Met [K14230]
  TPCCA_t0011: tRNA-Met [K14230]
  TPCCA_t0033: tRNA-Phe [K14231]
  TPCCA_t0027: tRNA-Pro [K14232]
  TPCCA_t0034: tRNA-Pro [K14232]
  TPCCA_t0038: tRNA-Pro [K14232]
  TPCCA_t0001: tRNA-Ser [K14233]
  TPCCA_t0002: tRNA-Ser [K14233]
  TPCCA_t0004: tRNA-Ser [K14233]
  TPCCA_t0005: tRNA-Ser [K14233]
  TPCCA_t0013: tRNA-Thr [K14234]
  TPCCA_t0019: tRNA-Thr [K14234]
  TPCCA_t0042: tRNA-Thr [K14234]
  TPCCA_t0014: tRNA-Trp [K14235]
  TPCCA_t0020: tRNA-Tyr [K14236]
  TPCCA_t0036: tRNA-Val [K14237]
  TPCCA_t0009: tRNA-Val [K14237]
  TPCCA_t0043: tRNA-Val [K14237]
